Pathway: Amino sugar and nucleotide sugar metabolism - Rhizobium anhuiense bv. trifolii
KEGG pathway raw00520
Organism: Rhizobium anhuiense bv. trifolii (Prokaryotes > Bacteria > Alphaproteobacteria > Rhizobium)
Derived from the reference map by orthology, which does not show that the pathway is active here.
Class: Metabolism > Glycan biosynthesis and metabolism

## UDP-MurNAc biosynthesis, Fru-6P => UDP-MurNAc (module M00995, complete in this genome)
1. D-Fructose 6-phosphate => D-Glucosamine 6-phosphate. L-Glutamine + D-Fructose 6-phosphate <=> L-Glutamate + D-Glucosamine 6-phosphate (R00768, EC 2.6.1.16). Catalysed by glutamine---fructose-6-phosphate transaminase (isomerizing): glmS (NE851_08495), NE851_09070, glmS (NE851_20770).
2. D-Glucosamine 6-phosphate <=> alpha-D-Glucosamine 1-phosphate. alpha-D-Glucosamine 1-phosphate <=> D-Glucosamine 6-phosphate (R02060, EC 5.4.2.10). Catalysed by phosphoglucosamine mutase: glmM (NE851_29000).
3. alpha-D-Glucosamine 1-phosphate => N-Acetyl-alpha-D-glucosamine 1-phosphate. Acetyl-CoA + alpha-D-Glucosamine 1-phosphate <=> CoA + N-Acetyl-alpha-D-glucosamine 1-phosphate (R05332, EC 2.3.1.157). Catalysed by bifunctional UDP-N-acetylglucosamine pyrophosphorylase / glucosamine-1-phosphate N-acetyltransferase: glmU (NE851_20765).
4. N-Acetyl-alpha-D-glucosamine 1-phosphate => UDP-N-acetyl-alpha-D-glucosamine. UTP + N-Acetyl-alpha-D-glucosamine 1-phosphate <=> Diphosphate + UDP-N-acetyl-alpha-D-glucosamine (R00416, EC 2.7.7.23). Catalysed by bifunctional UDP-N-acetylglucosamine pyrophosphorylase / glucosamine-1-phosphate N-acetyltransferase: glmU.
5. UDP-N-acetyl-alpha-D-glucosamine => UDP-N-acetyl-3-(1-carboxyvinyl)-D-glucosamine. Phosphoenolpyruvate + UDP-N-acetyl-alpha-D-glucosamine <=> UDP-N-acetyl-3-(1-carboxyvinyl)-D-glucosamine + Orthophosphate (R00660, EC 2.5.1.7). Catalysed by UDP-N-acetylglucosamine 1-carboxyvinyltransferase: murA (NE851_13050).
6. UDP-N-acetyl-3-(1-carboxyvinyl)-D-glucosamine => UDP-N-acetylmuramate. UDP-N-acetylmuramate + NAD+ <=> UDP-N-acetyl-3-(1-carboxyvinyl)-D-glucosamine + NADH + H+ (R03191, EC 1.3.1.98). Catalysed by UDP-N-acetylmuramate dehydrogenase: murB (NE851_25975). Alternatively: UDP-N-acetylmuramate + NADP+ <=> UDP-N-acetyl-3-(1-carboxyvinyl)-D-glucosamine + NADPH + H+ (R03192, EC 1.3.1.98). Catalysed by UDP-N-acetylmuramate dehydrogenase: murB.

## UDP-Glc biosynthesis, Glc => UDP-Glc (module M00549, complete in this genome)
1. alpha-D-Glucose => alpha-D-Glucose 6-phosphate. ATP + alpha-D-Glucose <=> ADP + alpha-D-Glucose 6-phosphate (R01786, EC 2.7.1.2). Catalysed by glucokinase: NE851_10905; glucokinase: NE851_01005, NE851_31995.
2. alpha-D-Glucose 6-phosphate <=> D-Glucose 1-phosphate. D-Glucose 1-phosphate <=> alpha-D-Glucose 6-phosphate (R00959, EC 5.4.2.2). Catalysed by phosphoglucomutase: NE851_29850.
3. D-Glucose 1-phosphate <=> UDP-glucose. UTP + D-Glucose 1-phosphate <=> Diphosphate + UDP-glucose (R00289, EC 2.7.7.9). Catalysed by UTP--glucose-1-phosphate uridylyltransferase: galU (NE851_29575).

## UDP-Xyl/L-Ara biosynthesis, UDP-Glc => UDP-Xyl => UDP-L-Ala (module M00997, complete in this genome)
1. UDP-glucose => UDP-glucuronate. UDP-glucose + H2O + 2 NAD+ <=> UDP-glucuronate + 2 NADH + 2 H+ (R00286, EC 1.1.1.22). Catalysed by UDPglucose 6-dehydrogenase: NE851_27905.
2. UDP-glucuronate => UDP-D-xylose. UDP-glucuronate <=> UDP-D-xylose + CO2 (R01384, EC 4.1.1.35). Catalysed by UDP-glucuronate decarboxylase: NE851_10100, NE851_12780, NE851_27705, NE851_32300.
3. UDP-D-xylose <=> UDP-L-arabinose. UDP-L-arabinose <=> UDP-D-xylose (R01473, EC 5.1.3.5). Catalysed by UDP-arabinose 4-epimerase: galE (NE851_10105), galE (NE851_12775).

## UDP-Galf biosynthesis, UDP-Glc => UDP-Galf (module M01004, complete in this genome)
1. UDP-glucose <=> UDP-alpha-D-galactose (R00291, EC 5.1.3.2). Catalysed by UDP-glucose 4-epimerase: galE (NE851_09350), galE (NE851_13000).
2. UDP-alpha-D-galactose <=> UDP-alpha-D-galactofuranose (R00505, EC 5.4.99.9). Catalysed by UDP-galactopyranose mutase: NE851_00565.

## UDP-MurNAc biosynthesis, anhMurNAc => UDP-MurNAc (module M00996, partly present)
1. 1,6-Anhydro-N-acetyl-beta-muramate => N-Acetylmuramic acid 6-phosphate. ATP + 1,6-Anhydro-N-acetyl-beta-muramate + H2O <=> ADP + N-Acetylmuramic acid 6-phosphate (R12755, EC 2.7.1.170). Catalysed by anhydro-N-acetylmuramic acid kinase: NE851_21860.
2. N-Acetylmuramic acid 6-phosphate => N-Acetylmuramate. Reaction R11785. No gene is listed for this step.
3. N-Acetylmuramate => N-Acetylmuramic acid alpha-1-phosphate. N-Acetylmuramate + ATP <=> N-Acetylmuramic acid alpha-1-phosphate + ADP (R11024, EC 2.7.1.221). Catalysed by N-acetylmuramate 1-kinase: tsaE (NE851_09875).
4. N-Acetylmuramic acid alpha-1-phosphate => UDP-N-acetylmuramate. N-Acetylmuramic acid alpha-1-phosphate + UTP <=> UDP-N-acetylmuramate + Diphosphate (R11025, EC 2.7.7.99). Catalysed by N-acetyl-alpha-D-muramate 1-phosphate uridylyltransferase: NE851_09870.

## GDP-Man biosynthesis, Man => GDP-Man (module M01015, partly present)
1. D-Mannose => D-Mannose 6-phosphate. Reaction R01326. No gene is listed for this step.
2. D-Mannose 6-phosphate <=> D-Mannose 1-phosphate (R01818, EC 5.4.2.8). Catalysed by phosphomannomutase: NE851_13980, NE851_27935.
3. D-Mannose 1-phosphate <=> GDP-mannose. GTP + D-Mannose 1-phosphate <=> Diphosphate + GDP-mannose (R00885, EC 2.7.7.13). Catalysed by mannose-1-phosphate guanylyltransferase: NE851_13975, NE851_27940.

## Further reactions
* UDP-glucuronate <=> UDP-D-galacturonate (R01385, EC 5.1.3.6). Catalysed by UDP-glucuronate 4-epimerase: NE851_27955.
* N-Acetyl-D-mannosamine => N-Acetyl-D-mannosamine 6-phosphate. ATP + N-Acetyl-D-mannosamine <=> ADP + N-Acetyl-D-mannosamine 6-phosphate (R02705, EC 2.7.1.60). Catalysed by N-acetylmannosamine-6-phosphate 2-epimerase / N-acetylmannosamine kinase: NE851_33050.
* N-Acetyl-D-mannosamine 6-phosphate <=> N-Acetyl-D-glucosamine 6-phosphate. N-Acetyl-D-glucosamine 6-phosphate <=> N-Acetyl-D-mannosamine 6-phosphate (R02087, EC 5.1.3.9). Catalysed by N-acetylmannosamine-6-phosphate 2-epimerase / N-acetylmannosamine kinase: NE851_33050.
* N-Acetyl-D-glucosamine 6-phosphate => D-Glucosamine 6-phosphate. N-Acetyl-D-glucosamine 6-phosphate + H2O <=> D-Glucosamine 6-phosphate + Acetate (R02059, EC 3.5.1.25). Catalysed by N-acetylglucosamine-6-phosphate deacetylase: nagA (NE851_09065).
* N-Acetyl-D-glucosamine => N-Acetyl-alpha-D-glucosamine 1-phosphate. N-Acetyl-D-glucosamine + ATP <=> N-Acetyl-alpha-D-glucosamine 1-phosphate + ADP (R08968, EC 2.7.1.162, 2.7.1.-). Catalysed by N-acetylmuramate 1-kinase: tsaE.
* D-Glucosamine => D-Glucosamine 6-phosphate. ATP + D-Glucosamine <=> ADP + D-Glucosamine 6-phosphate (R01961, EC 2.7.1.8). Catalysed by glucosamine kinase: NE851_07465, NE851_26255.
* Chitobiose => N-Acetyl-D-glucosamine. Chitobiose + H2O <=> 2 N-Acetyl-D-glucosamine (R00022, EC 3.2.1.52). Catalysed by beta-N-acetylhexosaminidase: NE851_03865, nagZ (NE851_19545), NE851_21170; hexosaminidase: NE851_05215, NE851_30355.
* alpha-D-Glucose 6-phosphate <=> beta-D-Fructose 6-phosphate (R02740, EC 5.3.1.9). Catalysed by glucose-6-phosphate isomerase: pgi (NE851_12490).
* alpha-D-Glucose 6-phosphate <=> D-Fructose 6-phosphate (R13199, EC 5.3.1.9). Catalysed by glucose-6-phosphate isomerase: pgi.
* D-Glucose 1-phosphate <=> ADP-glucose. ATP + D-Glucose 1-phosphate <=> Diphosphate + ADP-glucose (R00948, EC 2.7.7.27). Catalysed by glucose-1-phosphate adenylyltransferase: glgC (NE851_29840).
* D-Glucose 1-phosphate => dTDP-glucose. dTTP + D-Glucose 1-phosphate <=> Diphosphate + dTDP-glucose (R02328, EC 2.7.7.24). Catalysed by glucose-1-phosphate thymidylyltransferase: rfbA (NE851_13985).
* UDP-glucose => UDP-6-sulfoquinovose. UDP-glucose + Sulfite <=> UDP-6-sulfoquinovose + H2O (R05775, EC 3.13.1.1). Catalysed by UDP-sulfoquinovose synthase: NE851_29055.
* 1,4-beta-D-Xylan => D-Xylose. D-Xylose + 1,4-beta-D-Xylan <=> 1,4-beta-D-Xylan + H2O (R01433, EC 3.2.1.37). Catalysed by xylan 1,4-beta-xylosidase: NE851_22845, NE851_31390.
* UDP-L-arabinose <=> UDP-L-arabinofuranose (R09009, EC 5.4.99.9). Catalysed by UDP-galactopyranose mutase: NE851_00565.
* Arabinan => L-Arabinose. Arabinan + H2O <=> Arabinan + L-Arabinose (R01762, EC 3.2.1.55). Catalysed by alpha-L-arabinofuranosidase: NE851_03335.
* D-Mannose => D-Mannose 6-phosphate. Protein N(pi)-phospho-L-histidine + D-Mannose <=> Protein histidine + D-Mannose 6-phosphate (R02630, EC 2.7.1.191). Catalysed by mannose PTS system EIIA component: NE851_09895.
* D-Fructose => D-Fructose 6-phosphate. ATP + D-Fructose <=> ADP + D-Fructose 6-phosphate (R00760, EC 2.7.1.4). Catalysed by fructokinase: NE851_12480.

## Modules complete in this genome
* UDP-Glc biosynthesis, Glc => UDP-Glc (M00549)
* UDP-GlcNAc biosynthesis, prokaryotes, Fru-6P => UDP-GlcNAc (M00909)
* UDP-MurNAc biosynthesis, Fru-6P => UDP-MurNAc (M00995)
* UDP-Xyl/L-Ara biosynthesis, UDP-Glc => UDP-Xyl => UDP-L-Ala (M00997)
* UDP-GlcA/GalA biosynthesis, UDP-Glc => UDP-GlcA => UDP-GalA (M00999)
* UDP-Galf biosynthesis, UDP-Glc => UDP-Galf (M01004)
